Organism: Lotus japonicus
Source: MapMan bin assignment (PLAZA 5.0)

Genes assigned to this bin (2):
- Lj3g0014635
- Lj3g0007846

MapMan bin: Protein translocation > chloroplast > outer envelope TOC translocation system > regulatory factor (Toc12)
Identifier: 23.1.2.5
Parent bin: Protein translocation > chloroplast > outer envelope TOC translocation system
